EMBL GEMs Aeromicrobium erythreum AR18: Nucleotide Salvage Pathway
Organism: Aeromicrobium erythreum AR18
77 reactions and 52 genes.
The model file names no subsystems; reactions are grouped by the subsystem or pathway that their identifiers have in BiGG, VMH, KEGG or MetaCyc, so a group may be only a fragment of its pathway.

reaction | equation | compartment | EC | gene rule | PMID
ADA: Adenosine deaminase | Adenosine + H+ + H2O -> Inosine + Ammonium | cytosol | 3.5.4.4 | WP_067855028.1 or WP_067860744.1 | -
PUNP5: Purine-nucleoside phosphorylase (Inosine) | Inosine + Phosphate <-> Hypoxanthine + Alpha-D-Ribose 1-phosphate | cytosol | 2.4.2.15 | WP_067859252.1 | -
HXAND: Hypoxanthine dehydrogenase | H2O + Hypoxanthine + NAD+ -> H+ + NADH + Xanthine | cytosol | 1.17.1.4 | WP_067853230.1 or WP_067853233.1 | -
PUNP7: Purine-nucleoside phosphorylase (Xanthosine) | Phosphate + Xanthosine <-> Alpha-D-Ribose 1-phosphate + Xanthine | cytosol | 2.4.2.1 | WP_067859252.1 | -
PUNP1: Purine-nucleoside phosphorylase (Adenosine) | Adenosine + Phosphate <-> Adenine + Alpha-D-Ribose 1-phosphate | cytosol | 2.4.2.1 | WP_067859252.1 | -
ADPT: Adenine phosphoribosyltransferase | Adenine + 5-Phospho-alpha-D-ribose 1-diphosphate -> AMP + Diphosphate | cytosol | 2.4.2.8 | WP_067861583.1 | -
PUNP2: Purine-nucleoside phosphorylase (Deoxyadenosine) | Deoxyadenosine + Phosphate <-> 2-Deoxy-D-ribose 1-phosphate + Adenine | cytosol | 2.4.2.1 | WP_067859252.1 | -
PUNP4: Purine-nucleoside phosphorylase (Deoxyguanosine) | Deoxyguanosine + Phosphate <-> 2-Deoxy-D-ribose 1-phosphate + Guanine | cytosol | 2.4.2.4 | WP_067859252.1 | -
PUNP6: Purine-nucleoside phosphorylase (Deoxyinosine) | Deoxyinosine + Phosphate <-> 2-Deoxy-D-ribose 1-phosphate + Hypoxanthine | cytosol | 2.4.2.4 | WP_067859252.1 | -
TMDPP: Thymidine phosphorylase | Phosphate + Thymidine <-> 2-Deoxy-D-ribose 1-phosphate + Thymine | cytosol | 2.4.2.4 | WP_067855004.1 | -
HXPRT: Hypoxanthine phosphoribosyltransferase (Hypoxanthine) | Hypoxanthine + 5-Phospho-alpha-D-ribose 1-diphosphate -> IMP + Diphosphate | cytosol | 2.4.2.8 | WP_067854396.1 | -
GUAD: Guanine deaminase | Guanine + H+ + H2O -> Ammonium + Xanthine | cytosol | 3.5.4.3 | WP_067853236.1 | -
XAND: Xanthine dehydrogenase | H2O + NAD+ + Xanthine -> H+ + NADH + Urate | cytosol | 1.17.1.4 | WP_067853230.1 or WP_067853233.1 | -
GUAPRT: Guanine phosphoribosyltransferase | Guanine + 5-Phospho-alpha-D-ribose 1-diphosphate -> GMP + Diphosphate | cytosol | 2.4.2.8 | WP_067854396.1 or WP_067861583.1 | -
GK1: Guanylate kinase (GMP:ATP) | ATP + GMP <-> ADP + GDP | cytosol | 2.7.4.8 | WP_067857804.1 | -
PUNP3: Purine-nucleoside phosphorylase (Guanosine) | Guanosine + Phosphate <-> Guanine + Alpha-D-Ribose 1-phosphate | cytosol | 2.4.2.15 | WP_067859252.1 | -
PYNP2r: Pyrimidine-nucleoside phosphorylase (uracil) | Phosphate + Uridine <-> Alpha-D-Ribose 1-phosphate + Uracil | cytosol | 2.4.2.3 | - | -
UPPRT: Uracil phosphoribosyltransferase | 5-Phospho-alpha-D-ribose 1-diphosphate + Uracil -> Diphosphate + UMP | cytosol | 2.4.2.9 | WP_067857825.1 or WP_067859826.1 or WP_067860466.1 | -
UMPK: UMP kinase | ATP + UMP <-> ADP + UDP | cytosol | 2.7.4.4 | WP_067856654.1 or WP_067859109.1 | -
ADK1: Adenylate kinase | AMP + ATP <-> 2 ADP | cytosol | 2.7.4.3 | WP_067859761.1 | -
ADK3: Adentylate kinase (GTP) | AMP + GTP <-> ADP + GDP | cytosol | 2.7.4.4 | WP_067859761.1 | -
ADNCYC: Adenylate cyclase | ATP -> CAMP + Diphosphate | cytosol | 4.6.1.1 | WP_067854235.1 or WP_067857294.1 or WP_067860951.1 or WP_083516192.1 | -
PDE1: 3',5'-cyclic-nucleotide phosphodiesterase | CAMP + H2O -> AMP + H+ | cytosol | 3.1.4.53 | WP_067860491.1 or WP_083516525.1 | -
ADNK1: Adenosine kinase | Adenosine + ATP -> ADP + AMP + H+ | cytosol | 2.7.1.74 | WP_067858377.1 | -
ATPHs: ATP amine hydrolysis (spontaneous) | ATP + H+ + H2O -> ITP + Ammonium | cytosol | 3.5.4.18 | none (spontaneous) | -
ADK4: Adentylate kinase (ITP) | AMP + ITP <-> ADP + IDP | cytosol | - | WP_067859761.1 | -
NTP10: Nucleoside-triphosphatase (ITP) | H2O + ITP -> H+ + IDP + Phosphate | cytosol | 3.6.1.5 | WP_067856145.1 | -
NTPP9: Nucleoside triphosphate pyrophosphorylase (itp) | H2O + ITP -> H+ + IMP + Diphosphate | cytosol | 3.6.1.8 | WP_067859572.1 | -
CSND: Cytosine deaminase | Cytosine + H+ + H2O -> Ammonium + Uracil | cytosol | 3.5.4.1 | WP_067861897.1 | -
CYTD: Cytidine deaminase | Cytidine + H+ + H2O -> Ammonium + Uridine | cytosol | 3.5.4.5 | WP_067855001.1 | -
URIK1: Uridine kinase  ATPUridine | ATP + Uridine -> ADP + H+ + UMP | cytosol | 2.7.1.48 | WP_067860426.1 | -
URIK2: Uridine kinase (GTP:Uridine) | GTP + Uridine -> GDP + H+ + UMP | cytosol | 2.7.1.48 | WP_067860426.1 | -
CYTDK1: ATP:cytidine 5'-phosphotransferase | ATP + Cytidine -> ADP + CMP + H+ | cytosol | 2.7.1.48 | WP_067860426.1 | -
CYTDK2: Cytidine kinase (GTP) | Cytidine + GTP -> CMP + GDP + H+ | cytosol | 2.7.1.48 | WP_067860426.1 | -
CYTK1: Cytidylate kinase (CMP) | ATP + CMP <-> ADP + CDP | cytosol | 2.7.4.25 | WP_067859109.1 | -
NDPK3: Nucleoside-diphosphate kinase (ATP:CDP) | ATP + CDP <-> ADP + CTP | cytosol | 2.7.4.6 | WP_067858982.1 | -
NTP5: Nucleoside-triphosphatase (CTP) | CTP + H2O -> CDP + H+ + Phosphate | cytosol | 3.6.1.5 | WP_067856145.1 | -
RNDR3: Ribonucleoside-diphosphate reductase (CDP) | CDP + Reduced thioredoxin -> DCDP + H2O + Oxidized thioredoxin | cytosol | 1.17.4.1 | WP_067856912.1 or WP_067861107.1 or (WP_067860249.1 and WP_067860251.1) | -
CYTK2: Cytidylate kinase (dCMP) | ATP + DCMP <-> ADP + DCDP | cytosol | 2.7.4.25 | WP_067859109.1 | -
NDPK7: Nucleoside-diphosphate kinase (ATP:dCDP) | ATP + DCDP <-> ADP + DCTP | cytosol | 2.7.4.6 | WP_067858982.1 | -
DCTPD: DCTP deaminase | DCTP + H+ + H2O -> DUTP + Ammonium | cytosol | 3.5.4.13 | WP_067853353.1 | -
DUTPDP: DUTP diphosphatase | DUTP + H2O -> DUMP + H+ + Diphosphate | cytosol | 3.6.1.23 | WP_067857116.1 or WP_067859572.1 | -
TMDS: Thymidylate synthase | DUMP + 5,10-Methylenetetrahydrofolate -> 7,8-Dihydrofolate + DTMP | cytosol | 2.1.1.45 | WP_067856803.1 | -
DTMPK: DTMP kinase | ATP + DTMP <-> ADP + DTDP | cytosol | 2.7.4.9 | - | -
NDPK4: Nucleoside-diphosphate kinase (ATP:dTDP) | ATP + DTDP <-> ADP + DTTP | cytosol | 2.7.4.6 | WP_067858982.1 | -
NTPP7: Nucleoside triphosphate pyrophosphorylase (dttp) | DTTP + H2O -> DTMP + H+ + Diphosphate | cytosol | 3.6.1.19 | WP_067859572.1 | -
NDPK6: Nucleoside-diphosphate kinase (ATP:dUDP) | ATP + DUDP <-> ADP + DUTP | cytosol | 2.7.4.6 | WP_067858982.1 | -
NTPP3: Nucleoside triphosphate pyrophosphorylase (dctp) | DCTP + H2O -> DCMP + H+ + Diphosphate | cytosol | 3.6.1.65 | WP_067859572.1 or WP_083516592.1 | -
NTPP4: Nucleoside triphosphate pyrophosphorylase (ctp) | CTP + H2O -> CMP + H+ + Diphosphate | cytosol | 3.6.1.8 | WP_067859572.1 or WP_083516592.1 | -
DADA: Deoxyadenosine deaminase | Deoxyadenosine + H+ + H2O -> Deoxyinosine + Ammonium | cytosol | 3.5.4.4 | WP_067860744.1 | -
DGUNC: Diguanylate cyclase | 2 GTP -> 2 Diphosphate + Cyclic diguanosine monophosphate | cytosol | - | WP_067855359.1 or WP_067855528.1 or WP_067857541.1 or WP_067860491.1 or WP_067861473.1 or WP_083516186.1 or WP_083516228.1 or WP_083516476.1 or WP_083516525.1 | -
GTPH1: GTP diphosphohydrolase | GTP + 2 H2O -> GMP + 2 H+ + 2 Phosphate | cytosol | 3.6.1.5 | WP_083516382.1 | -
GTPHs: GTP amine hydrolysis (spontaneous) | GTP + H+ + H2O -> Ammonium + XTP | cytosol | - | none (spontaneous) | -
NTPP11: Nucleoside triphosphate pyrophosphorylase (xtp) | H2O + XTP -> H+ + Diphosphate + Xanthosine 5'-phosphate | cytosol | 3.6.1.66 | WP_067855724.1 | -
GUACYC: Guanylate cyclase | GTP -> 3',5'-Cyclic GMP + Diphosphate | cytosol | 4.6.1.2 | WP_067857294.1 | -
PDE4: 3',5'-cyclic-nucleotide phosphodiesterase | 3',5'-Cyclic GMP + H2O -> GMP + H+ | cytosol | 3.1.4.35 | WP_083516525.1 | -
LDGUNPD: Linear diguanylate phosphodiesterase | H2O + 5-Phosphoguanylyl(3->5)guanosine -> 2 GMP + H+ | cytosol | - | - | -
NDPK1: Nucleoside-diphosphate kinase (ATP:GDP) | ATP + GDP <-> ADP + GTP | cytosol | 2.7.4.6 | WP_067858982.1 | -
NDPK2: Nucleoside-diphosphate kinase (ATP:UDP) | ATP + UDP <-> ADP + UTP | cytosol | 2.7.4.6 | WP_067858982.1 | -
NTPP8: Nucleoside triphosphate pyrophosphorylase (utp) | H2O + UTP -> H+ + Diphosphate + UMP | cytosol | 3.6.1.8 | WP_067859572.1 | -
NNATr: Nicotinate-nucleotide adenylyltransferase | ATP + H+ + Nicotinate D-ribonucleotide <-> Deamino-NAD+ + Diphosphate | cytosol | 2.7.7.18 | WP_083516420.1 | -
NTD2pp: 5'-nucleotidase (UMP) | H2O + UMP -> Phosphate + Uridine | periplasm | 3.1.3.5 | WP_083516243.1 | -
NTP3: Nucleoside-triphosphatase (GTP) | GTP + H2O -> GDP + H+ + Phosphate | cytosol | 3.6.5.6 | WP_067856145.1 | -
NTPP2: Nucleoside triphosphate pyrophosphorylase (gtp) | GTP + H2O -> GMP + H+ + Diphosphate | cytosol | 3.6.1.8 | WP_067854777.1 or WP_067859572.1 or WP_083516592.1 | -
NTPP6: Nucleoside triphosphate pyrophosphorylase (atp) | ATP + H2O -> AMP + H+ + Diphosphate | cytosol | 3.6.1.8 | WP_067859572.1 | -
NTPTP2: Nucleoside triphosphate tripolyhydrolase | GTP + H2O -> Guanosine + Inorganic triphosphate | cytosol | - | WP_067858609.1 | -
RNDR1: Ribonucleoside-diphosphate reductase (ADP) | ADP + Reduced thioredoxin -> DADP + H2O + Oxidized thioredoxin | cytosol | 1.17.4.1 | WP_067856912.1 or WP_067861107.1 or (WP_067860249.1 and WP_067860251.1) | -
DADK: Deoxyadenylate kinase | ATP + DAMP <-> ADP + DADP | cytosol | 2.7.4.3 | WP_067860725.1 | -
NDPK8: Nucleoside-diphosphate kinase (ATP:dADP) | ATP + DADP <-> ADP + DATP | cytosol | 2.7.4.6 | WP_067858982.1 | -
NTPP5: Nucleoside triphosphate pyrophosphorylase (datp) | DATP + H2O -> DAMP + H+ + Diphosphate | cytosol | 3.6.1.19 | WP_067859572.1 | -
RNDR2: Ribonucleoside-diphosphate reductase (GDP) | GDP + Reduced thioredoxin -> DGDP + H2O + Oxidized thioredoxin | cytosol | 1.17.4.1 | WP_067856912.1 or WP_067861107.1 or (WP_067860249.1 and WP_067860251.1) | -
DGK1: Deoxyguanylate kinase (dGMP:ATP) | ATP + DGMP <-> ADP + DGDP | cytosol | 2.7.4.8 | WP_067857804.1 | -
NDPK5: Nucleoside-diphosphate kinase (ATP:dGDP) | ATP + DGDP <-> ADP + DGTP | cytosol | 2.7.4.6 | WP_067858982.1 | -
NTPP1: Nucleoside triphosphate pyrophosphorylase (dgtp) | DGTP + H2O -> DGMP + H+ + Diphosphate | cytosol | 3.6.1.19 | WP_067854777.1 or WP_067859572.1 or WP_083516592.1 | -
NTPTP1: Nucleoside triphosphate tripolyhydrolase | DGTP + H2O -> Deoxyguanosine + Inorganic triphosphate | cytosol | 3.1.5.1 | WP_067858609.1 | -
RNDR4: Ribonucleoside-diphosphate reductase (UDP) | Reduced thioredoxin + UDP -> DUDP + H2O + Oxidized thioredoxin | cytosol | 1.17.4.1 | WP_067856912.1 or WP_067861107.1 or (WP_067860249.1 and WP_067860251.1) | -
TMDK1: Thymidine kinase (ATP:thymidine) | ATP + Thymidine -> ADP + DTMP + H+ | cytosol | 2.7.1.21 | WP_067857088.1 | -